Nutrient uptake > nitrogen assimilation > nitrate uptake system > nitrate-CPK-NLP signalling network
Fragaria vesca, MapMan bin assignment (PLAZA 5.0)

Identifier: 25.1.2.4
Parent bin: Nutrient uptake > nitrogen assimilation > nitrate uptake system
Child terms with annotated genes: Nutrient uptake > nitrogen assimilation > nitrate uptake system > nitrate-CPK-NLP signalling network > nitrate response regulator kinase (CPK10/30) (1); Nutrient uptake > nitrogen assimilation > nitrate uptake system > nitrate-CPK-NLP signalling network > transcription factor (NLP6/7) (1)

Nutrient uptake > nitrogen assimilation > nitrate uptake system > nitrate-CPK-NLP signalling network > nitrate response regulator kinase (CPK10/30) (1):
FvH4_5g15720

Nutrient uptake > nitrogen assimilation > nitrate uptake system > nitrate-CPK-NLP signalling network > transcription factor (NLP6/7) (1):
- FvH4_5g11570
